RUNX3 regulates CDKN1A transcription

Organism: Drosophila melanogaster
Source: Reactome R-DME-8941855

Inferred computationally, by protein orthology, from the curated human pathway; names of forms and residue numbers follow that pathway's proteins.

Parent pathway: Transcriptional regulation by RUNX3

Evidence (PubMed): 20353948, 16135801, 20599712

Steps (the source gives no order):

Step 1. RUNX3 binds SMAD3 and SMAD4
Inputs: run(1-415) + p-2S-SMAD3:p-2S-SMAD3:SMAD4
Outputs: RUNX3:p-2S-SMAD3:p-2S-SMAD3:SMAD4
Location: nucleoplasm
Where:
  p-2S-SMAD3:p-2S-SMAD3:SMAD4 = complex of Med, 2 phospho-Smox(1-425) {O-phospho-L-serine at 423, O-phospho-L-serine at 425}
  RUNX3:p-2S-SMAD3:p-2S-SMAD3:SMAD4 = complex of run(1-415), p-2S-SMAD3:p-2S-SMAD3:SMAD4
Evidence (PubMed): 10531362, 16135801
Follows, from another pathway: The SMAD2/3:SMAD4 complex transfers to the nucleus (in SMAD2/SMAD3:SMAD4 heterotrimer regulates transcription); RUNX3 translocates to the nucleus (in Regulation of RUNX3 expression and activity)

Step 2. RUNX3 binds ZFHX3
Inputs: zfh2 + run(1-415)
Outputs: RUNX3:ZFHX3
Location: nucleoplasm
Activators (+): Dimeric TGFB1 [extracellular region]
Where:
  RUNX3:ZFHX3 = complex of zfh2, run(1-415)
  Dimeric TGFB1 = complex of 2 dpp(279-390)
Evidence (PubMed): 20599712
Follows, from another pathway: RUNX3 translocates to the nucleus (in Regulation of RUNX3 expression and activity)

Step 3. RUNX3 binds TP53
Inputs: TP53 Tetramer + run(1-415)
Outputs: RUNX3:TP53 tetramer
Location: nucleoplasm
Where:
  TP53 Tetramer = complex of 4 TP53
  RUNX3:TP53 tetramer = complex of TP53 Tetramer, run(1-415)
Evidence (PubMed): 20353948
Follows, from another pathway: TP53 forms homotetramers (in Regulation of TP53 Expression); RUNX3 translocates to the nucleus (in Regulation of RUNX3 expression and activity)

Genes (6): Med, Smox, dpp, p53, run, zfh2